Pyridoxal 5'-phosphate salvage in Luteimonas salinisoli

Class: Cofactor metabolism. Proteins placed by automatic annotation (unreviewed entries).

Sub-pathway: pyridoxal 5'-phosphate from pyridoxine 5'-phosphate
Step 1 of 1: pyridoxal 5'-phosphate synthase (EC 1.4.3.5). Genes: pdxH (H0E84_18265, A0A853JHU7)
  pyridoxine 5'-phosphate + O2 = pyridoxal 5'-phosphate + H2O2 [RHEA:15149]
  pyridoxamine 5'-phosphate + O2 + H2O = pyridoxal 5'-phosphate + H2O2 + NH4(+) [RHEA:15817]
